A KEGG organism pathway
Organism: Candidatus Bostrichicola ureolyticus (Prokaryotes > Bacteria > Bacteroidota > Bostrichicola)
The steps and any description are KEGG's general ones. This genome's genes are matched to them by orthology.
Only part of this genome's gene assignments is listed here.

## Reactions
* Urea => Ammonia + HCO3-. Urea + 2 H2O <=> HCO3- + 2 Ammonia (R13420, EC 3.5.1.5). Catalysed by urease subunit alpha: ureC (NHG04_00900).

The pathway described above: Arginine biosynthesis - Candidatus Bostrichicola ureolyticus
KEGG pathway bus00220
Class: Metabolism > Amino acid metabolism
